Organism: Hoeflea sp. IMCC20628, genome GCF_001011155.1 (Alphaproteobacteria); 10 of 11 orthologous groups of one pathway present.

- Gdh, Glucose 1-dehydrogenase (COG1063; EC 1.1.1.47): IMCC20628_RS04720 (WP_047029249.1, 339 aa), IMCC20628_RS12060 (WP_047032506.1, 337 aa)
- Gld, Glucose 1-dehydrogenase (COG2303; EC 1.1.5.9): IMCC20628_RS01075 (WP_047032143.1, 540 aa), IMCC20628_RS01525 (WP_047028730.1, 538 aa), IMCC20628_RS13170 (WP_047032551.1, 558 aa), IMCC20628_RS13365 (WP_047030630.1, 540 aa), IMCC20628_RS14175 (WP_047030751.1, 538 aa), IMCC20628_RS15510 (WP_047030973.1, 592 aa), IMCC20628_RS16740 (WP_047031162.1, 590 aa), IMCC20628_RS23390 (WP_047032977.1, 532 aa)
- Gnl, Gluconolactonase (COG3386; EC 3.1.1.17): IMCC20628_RS04835 (WP_052766300.1, 312 aa), IMCC20628_RS14830 (WP_156174526.1, 296 aa)
- GntK, Gluconate kinase (COG3265; EC 2.7.1.12): IMCC20628_RS18950 (WP_156174579.1, 191 aa)
- GntF, Gluconate kinase (COG1070; EC 2.7.1.12): IMCC20628_RS01395 (WP_047028711.1, 484 aa), IMCC20628_RS15645 (WP_052766456.1, 483 aa), IMCC20628_RS19660 (WP_052766563.1, 500 aa)
- Gad, Gluconate dehydratase (COG4948; EC 4.2.1.39): IMCC20628_RS00855 (WP_052766241.1, 376 aa), IMCC20628_RS01045 (WP_047028656.1, 368 aa), IMCC20628_RS02500 (WP_047028888.1, 370 aa), IMCC20628_RS04750 (WP_047029254.1, 153 aa), IMCC20628_RS04865 (WP_047029275.1, 386 aa), IMCC20628_RS07615 (WP_047029730.1, 327 aa), IMCC20628_RS15775 (WP_047031012.1, 389 aa), IMCC20628_RS16540 (WP_047031126.1, 404 aa), IMCC20628_RS23385 (WP_047032976.1, 408 aa)
- CutA, Glyceraldehyde dehydrogenase large chain (COG1529; EC 1.2.99.8): IMCC20628_RS00920 (WP_156174372.1, 700 aa), IMCC20628_RS12285 (WP_047030459.1, 765 aa), IMCC20628_RS15450 (WP_047030964.1, 809 aa), IMCC20628_RS17410 (WP_047031274.1, 783 aa), IMCC20628_RS22265 (WP_047032032.1, 782 aa), IMCC20628_RS25810 (WP_047031020.1, 340 aa), IMCC20628_RS25815 (WP_047031021.1, 455 aa)
- CutB, Glyceraldehyde dehydrogenase medium chain (COG1319; EC 1.2.99.8): IMCC20628_RS15460 (WP_047030966.1, 288 aa), IMCC20628_RS15830 (WP_047031023.1, 266 aa), IMCC20628_RS17415 (WP_047031275.1, 273 aa), IMCC20628_RS22270 (WP_047032033.1, 266 aa)
- CutC, Glyceraldehyde dehydrogenase small chain (COG2080; EC 1.2.99.8): IMCC20628_RS15455 (WP_047030965.1, 166 aa), IMCC20628_RS15825 (WP_047031022.1, 160 aa), IMCC20628_RS17420 (WP_047031276.1, 391 aa), IMCC20628_RS22260 (WP_047032031.1, 163 aa)
- GckA, Glycerate 2-kinase (COG2379; EC 2.7.1.165): IMCC20628_RS16235 (WP_047031082.1, 427 aa)
Not found in this genome: GarK (COG1929)

Pathway or system: Non-phosphorylated Entner-Doudoroff pathway.
